# Lysine biosynthesis - Bifidobacterium thermophilum
KEGG pathway btp00300
Organism: Bifidobacterium thermophilum (Prokaryotes > Bacteria > Actinomycetota > Bifidobacterium)
Projected from a reference pathway through KEGG orthologs, so not all of it need apply to this organism.
Class: Metabolism > Amino acid metabolism

Lysine biosynthesis, succinyl-DAP pathway, aspartate => lysine (module M00016, complete in this genome)
Step 1: L-Aspartate => 4-Phospho-L-aspartate. ATP + L-Aspartate <=> ADP + 4-Phospho-L-aspartate (R00480, EC 2.7.2.4). Catalysed by aspartate kinase: D805_0228.
Step 2: 4-Phospho-L-aspartate => L-Aspartate 4-semialdehyde. L-Aspartate 4-semialdehyde + Orthophosphate + NADP+ <=> 4-Phospho-L-aspartate + NADPH + H+ (R02291, EC 1.2.1.11). Catalysed by aspartate-semialdehyde dehydrogenase: D805_0230.
Step 3: L-Aspartate 4-semialdehyde => (2S,4S)-4-Hydroxy-2,3,4,5-tetrahydrodipicolinate. L-Aspartate 4-semialdehyde + Pyruvate <=> (2S,4S)-4-Hydroxy-2,3,4,5-tetrahydrodipicolinate + H2O (R10147, EC 4.3.3.7). Catalysed by 4-hydroxy-tetrahydrodipicolinate synthase: D805_0469.
Step 4: (2S,4S)-4-Hydroxy-2,3,4,5-tetrahydrodipicolinate => 2,3,4,5-Tetrahydrodipicolinate. 2,3,4,5-Tetrahydrodipicolinate + NAD+ + H2O <=> (2S,4S)-4-Hydroxy-2,3,4,5-tetrahydrodipicolinate + NADH + H+ (R04198, EC 1.17.1.8). Catalysed by 4-hydroxy-tetrahydrodipicolinate reductase: D805_0468. Alternatively: 2,3,4,5-Tetrahydrodipicolinate + NADP+ + H2O <=> (2S,4S)-4-Hydroxy-2,3,4,5-tetrahydrodipicolinate + NADPH + H+ (R04199, EC 1.17.1.8). Catalysed by 4-hydroxy-tetrahydrodipicolinate reductase: D805_0468.
Step 5: 2,3,4,5-Tetrahydrodipicolinate => N-Succinyl-2-L-amino-6-oxoheptanedioate. Succinyl-CoA + 2,3,4,5-Tetrahydrodipicolinate + H2O <=> CoA + N-Succinyl-2-L-amino-6-oxoheptanedioate (R04365, EC 2.3.1.117). Catalysed by 2,3,4,5-tetrahydropyridine-2,6-dicarboxylate N-succinyltransferase: D805_1273.
Step 6: N-Succinyl-2-L-amino-6-oxoheptanedioate <=> N-Succinyl-LL-2,6-diaminoheptanedioate. N-Succinyl-LL-2,6-diaminoheptanedioate + 2-Oxoglutarate <=> N-Succinyl-2-L-amino-6-oxoheptanedioate + L-Glutamate (R04475, EC 2.6.1.17). Catalysed by acetylornithine/N-succinyldiaminopimelate aminotransferase: argD (D805_1761).
Step 7: N-Succinyl-LL-2,6-diaminoheptanedioate => LL-2,6-Diaminoheptanedioate. N-Succinyl-LL-2,6-diaminoheptanedioate + H2O <=> Succinate + LL-2,6-Diaminoheptanedioate (R02734, EC 3.5.1.18). Catalysed by succinyl-diaminopimelate desuccinylase: D805_1535.
Step 8: LL-2,6-Diaminoheptanedioate <=> meso-2,6-Diaminoheptanedioate (R02735, EC 5.1.1.7). Catalysed by diaminopimelate epimerase: D805_0533.
Step 9: meso-2,6-Diaminoheptanedioate => L-Lysine. meso-2,6-Diaminoheptanedioate <=> L-Lysine + CO2 (R00451, EC 4.1.1.20). Catalysed by diaminopimelate decarboxylase: D805_1542.

Further reactions
  N-Acetyl-L-2-amino-6-oxopimelate => N6-Acetyl-LL-2,6-diaminoheptanedioate. N6-Acetyl-LL-2,6-diaminoheptanedioate + 2-Oxoglutarate <=> N-Acetyl-L-2-amino-6-oxopimelate + L-Glutamate (R04467, EC 2.6.1.-). Catalysed by aminotransferase: D805_0525.
  meso-2,6-Diaminoheptanedioate => UDP-N-acetylmuramoyl-L-alanyl-gamma-D-glutamyl-meso-2,6-diaminopimelate. ATP + UDP-N-acetylmuramoyl-L-alanyl-D-glutamate + meso-2,6-Diaminoheptanedioate <=> ADP + Orthophosphate + UDP-N-acetylmuramoyl-L-alanyl-gamma-D-glutamyl-meso-2,6-diaminopimelate (R02788, EC 6.3.2.13). Catalysed by UDP-N-acetylmuramoyl-L-alanyl-D-glutamate--2,6-diaminopimelate ligase: murE (D805_0661).
  UDP-N-acetylmuramoyl-L-alanyl-gamma-D-glutamyl-meso-2,6-diaminopimelate => UDP-N-acetylmuramoyl-L-alanyl-D-glutamyl-6-carboxy-L-lysyl-D-alanyl-D-alanine. ATP + UDP-N-acetylmuramoyl-L-alanyl-gamma-D-glutamyl-meso-2,6-diaminopimelate + D-Alanyl-D-alanine <=> ADP + Orthophosphate + UDP-N-acetylmuramoyl-L-alanyl-D-glutamyl-6-carboxy-L-lysyl-D-alanyl-D-alanine (R04617, EC 6.3.2.10). Catalysed by UDP-N-acetylmuramoyl-tripeptide--D-alanyl-D-alanine ligase: D805_0609.
  L-Homoserine <=> L-Aspartate 4-semialdehyde. L-Homoserine + NAD+ <=> L-Aspartate 4-semialdehyde + NADH + H+ (R01773, EC 1.1.1.3). Catalysed by homoserine dehydrogenase: D805_1541.
  L-Homoserine <=> L-Aspartate 4-semialdehyde. L-Homoserine + NADP+ <=> L-Aspartate 4-semialdehyde + NADPH + H+ (R01775, EC 1.1.1.3). Catalysed by homoserine dehydrogenase: D805_1541.

Modules complete in this genome
  Lysine biosynthesis, succinyl-DAP pathway, aspartate => lysine (M00016)
